A KEGG organism pathway
Organism: Desulfobulbus oralis (Prokaryotes > Bacteria > Thermodesulfobacteriota > Desulfobulbus)
Projected from a reference pathway through KEGG orthologs, so not all of it need apply to this organism.

## Reactions
L-Tyrosine <=> 3-(4-Hydroxyphenyl)pyruvate. L-Tyrosine + 2-Oxoglutarate <=> 3-(4-Hydroxyphenyl)pyruvate + L-Glutamate (R00734, EC 2.6.1.1, 2.6.1.9). Catalysed by aspartate aminotransferase: CAY53_07740; histidinol-phosphate aminotransferase: CAY53_04090; aspartate aminotransferase: CAY53_09345.

The pathway described above: Novobiocin biosynthesis - Desulfobulbus oralis
KEGG pathway deo00401
Class: Metabolism > Biosynthesis of other secondary metabolites
